Lysine biosynthesis - Xanthomonas campestris pv. campestris ATCC 33913
KEGG pathway xcc00300
Organism: Xanthomonas campestris pv. campestris ATCC 33913 (Prokaryotes > Bacteria > other Gammaproteobacteria > Xanthomonas)
Derived from the reference map by orthology, which does not show that the pathway is active here.
Class: Metabolism > Amino acid metabolism

[Lysine biosynthesis, succinyl-DAP pathway, aspartate => lysine (module M00016, complete in this genome)]
Step 1: L-Aspartate => 4-Phospho-L-aspartate. ATP + L-Aspartate <=> ADP + 4-Phospho-L-aspartate (R00480, EC 2.7.2.4). Catalysed by bifunctional aspartokinase / homoserine dehydrogenase 1: metL (XCC1800); bifunctional diaminopimelate decarboxylase / aspartate kinase: lysA (XCC2741).
Step 2: 4-Phospho-L-aspartate => L-Aspartate 4-semialdehyde. L-Aspartate 4-semialdehyde + Orthophosphate + NADP+ <=> 4-Phospho-L-aspartate + NADPH + H+ (R02291, EC 1.2.1.11). Catalysed by aspartate-semialdehyde dehydrogenase: asd (XCC2549).
Step 3: L-Aspartate 4-semialdehyde => (2S,4S)-4-Hydroxy-2,3,4,5-tetrahydrodipicolinate. L-Aspartate 4-semialdehyde + Pyruvate <=> (2S,4S)-4-Hydroxy-2,3,4,5-tetrahydrodipicolinate + H2O (R10147, EC 4.3.3.7). Catalysed by 4-hydroxy-tetrahydrodipicolinate synthase: dapA (XCC1741).
Step 4: (2S,4S)-4-Hydroxy-2,3,4,5-tetrahydrodipicolinate => 2,3,4,5-Tetrahydrodipicolinate. 2,3,4,5-Tetrahydrodipicolinate + NAD+ + H2O <=> (2S,4S)-4-Hydroxy-2,3,4,5-tetrahydrodipicolinate + NADH + H+ (R04198, EC 1.17.1.8). Catalysed by 4-hydroxy-tetrahydrodipicolinate reductase: dapB (XCC1840). Alternatively: 2,3,4,5-Tetrahydrodipicolinate + NADP+ + H2O <=> (2S,4S)-4-Hydroxy-2,3,4,5-tetrahydrodipicolinate + NADPH + H+ (R04199, EC 1.17.1.8). Catalysed by 4-hydroxy-tetrahydrodipicolinate reductase: dapB.
Step 5: 2,3,4,5-Tetrahydrodipicolinate => N-Succinyl-2-L-amino-6-oxoheptanedioate. Succinyl-CoA + 2,3,4,5-Tetrahydrodipicolinate + H2O <=> CoA + N-Succinyl-2-L-amino-6-oxoheptanedioate (R04365, EC 2.3.1.117). Catalysed by 2,3,4,5-tetrahydropyridine-2,6-dicarboxylate N-succinyltransferase: dapD (XCC1384).
Step 6: N-Succinyl-2-L-amino-6-oxoheptanedioate <=> N-Succinyl-LL-2,6-diaminoheptanedioate. N-Succinyl-LL-2,6-diaminoheptanedioate + 2-Oxoglutarate <=> N-Succinyl-2-L-amino-6-oxoheptanedioate + L-Glutamate (R04475, EC 2.6.1.17). Catalysed by acetylornithine/N-succinyldiaminopimelate aminotransferase: argD (XCC3282).
Step 7: N-Succinyl-LL-2,6-diaminoheptanedioate => LL-2,6-Diaminoheptanedioate. N-Succinyl-LL-2,6-diaminoheptanedioate + H2O <=> Succinate + LL-2,6-Diaminoheptanedioate (R02734, EC 3.5.1.18). Catalysed by succinyl-diaminopimelate desuccinylase: dapE (XCC1387).
Step 8: LL-2,6-Diaminoheptanedioate <=> meso-2,6-Diaminoheptanedioate (R02735, EC 5.1.1.7). Catalysed by diaminopimelate epimerase: dapF (XCC3499).
Step 9: meso-2,6-Diaminoheptanedioate => L-Lysine. meso-2,6-Diaminoheptanedioate <=> L-Lysine + CO2 (R00451, EC 4.1.1.20). Catalysed by diaminopimelate decarboxylase: lysA (XCC3055); bifunctional diaminopimelate decarboxylase / aspartate kinase: lysA.

[Further reactions]
  2-Oxoadipate <=> L-2-Aminoadipate. L-2-Aminoadipate + 2-Oxoglutarate <=> 2-Oxoadipate + L-Glutamate (R01939, EC 2.6.1.39). Catalysed by 2-aminoadipate transaminase: avtA (XCC1838).
  meso-2,6-Diaminoheptanedioate => UDP-N-acetylmuramoyl-L-alanyl-gamma-D-glutamyl-meso-2,6-diaminopimelate. ATP + UDP-N-acetylmuramoyl-L-alanyl-D-glutamate + meso-2,6-Diaminoheptanedioate <=> ADP + Orthophosphate + UDP-N-acetylmuramoyl-L-alanyl-gamma-D-glutamyl-meso-2,6-diaminopimelate (R02788, EC 6.3.2.13). Catalysed by UDP-N-acetylmuramoyl-L-alanyl-D-glutamate--2,6-diaminopimelate ligase: murE (XCC0721).
  UDP-N-acetylmuramoyl-L-alanyl-gamma-D-glutamyl-meso-2,6-diaminopimelate => UDP-N-acetylmuramoyl-L-alanyl-D-glutamyl-6-carboxy-L-lysyl-D-alanyl-D-alanine. ATP + UDP-N-acetylmuramoyl-L-alanyl-gamma-D-glutamyl-meso-2,6-diaminopimelate + D-Alanyl-D-alanine <=> ADP + Orthophosphate + UDP-N-acetylmuramoyl-L-alanyl-D-glutamyl-6-carboxy-L-lysyl-D-alanyl-D-alanine (R04617, EC 6.3.2.10). Catalysed by UDP-N-acetylmuramoyl-tripeptide--D-alanyl-D-alanine ligase: murF (XCC0722).
  L-Homoserine <=> L-Aspartate 4-semialdehyde. L-Homoserine + NAD+ <=> L-Aspartate 4-semialdehyde + NADH + H+ (R01773, EC 1.1.1.3). Catalysed by homoserine dehydrogenase: XCC2855; bifunctional aspartokinase / homoserine dehydrogenase 1: metL.
  L-Homoserine <=> L-Aspartate 4-semialdehyde. L-Homoserine + NADP+ <=> L-Aspartate 4-semialdehyde + NADPH + H+ (R01775, EC 1.1.1.3). Catalysed by homoserine dehydrogenase: XCC2855; bifunctional aspartokinase / homoserine dehydrogenase 1: metL.

[Compounds on the reference map, across all species]
Acetyl-CoA; 2-Oxoglutarate; L-Lysine; L-Aspartate; L-Homoserine; 2-Oxoadipate; L-Aspartate 4-semialdehyde; N6-(L-1,3-Dicarboxypropyl)-L-lysine; LL-2,6-Diaminoheptanedioate; meso-2,6-Diaminoheptanedioate; L-2-Aminoadipate; (R)-2-Hydroxybutane-1,2,4-tricarboxylate; 4-Phospho-L-aspartate; L-2-Amino-6-oxoheptanedioate; 2,3,4,5-Tetrahydrodipicolinate; (Z)-But-1-ene-1,2,4-tricarboxylate; L-2-Aminoadipate 6-semialdehyde; N6-Acetyl-LL-2,6-diaminoheptanedioate; N-Succinyl-LL-2,6-diaminoheptanedioate; N-Succinyl-2-L-amino-6-oxoheptanedioate; UDP-N-acetylmuramoyl-L-alanyl-gamma-D-glutamyl-meso-2,6-diaminopimelate; UDP-N-acetylmuramoyl-L-alanyl-D-glutamyl-6-carboxy-L-lysyl-D-alanyl-D-alanine; alpha-Aminoadipoyl-S-acyl enzyme; N-Acetyl-L-2-amino-6-oxopimelate; L-2-Aminoadipate adenylate; Homoisocitrate; L-Pyrrolysine; LysW-gamma-L-alpha-aminoadipate; LysW-gamma-L-alpha-aminoadipyl 6-phosphate; LysW-gamma-L-alpha-aminoadipate 6-semialdehyde; LysW-gamma-L-lysine; (2S,4S)-4-Hydroxy-2,3,4,5-tetrahydrodipicolinate; (2R,3R)-3-Methylornithine; (2R,3R)-3-Methylornithinyl-N6-lysine; (2R,3R)-3-Methylglutamyl-5-semialdehyde-N6-lysine

[Modules complete in this genome]
  Lysine biosynthesis, succinyl-DAP pathway, aspartate => lysine (M00016)

[Related pathways]
  Glycolysis / Gluconeogenesis; Citrate cycle (TCA cycle); Alanine, aspartate and glutamate metabolism; Glycine, serine and threonine metabolism; Lysine degradation; Peptidoglycan biosynthesis; Pyruvate metabolism
